Organism: Sodalis praecaptivus. Proteins placed by automatic annotation (unreviewed entries).

Sub-pathway: (R)-lactate from methylglyoxal
Step 2 of 2: hydroxyacylglutathione hydrolase (EC 3.1.2.6). Genes: gloB (Sant_3160, W0I056)
  an S-(2-hydroxyacyl)glutathione + H2O = a 2-hydroxy carboxylate + glutathione + H(+) [RHEA:21864]

Pathway: methylglyoxal degradation (secondary metabolite metabolism) in Sodalis praecaptivus.
